Pathway: Glycolysis / Gluconeogenesis - Bacillus halotolerans
KEGG pathway bht00010
Organism: Bacillus halotolerans (Prokaryotes > Bacteria > Bacilli > Bacillus)
Projected from a reference pathway through KEGG orthologs, so not all of it need apply to this organism.
Class: Metabolism > Carbohydrate metabolism

Glycolysis is the process of converting glucose into pyruvate and generating small amounts of ATP (energy) and NADH (reducing power). It is a central pathway that produces important precursor metabolites: six-carbon compounds of glucose-6P and fructose-6P and three-carbon compounds of glycerone-P, glyceraldehyde-3P, glycerate-3P, phosphoenolpyruvate, and pyruvate. Acetyl-CoA, another important precursor metabolite, is produced by oxidative decarboxylation of pyruvate. When the enzyme genes of this pathway are examined in completely sequenced genomes, the reaction steps of three-carbon compounds from glycerone-P to pyruvate form a conserved core module, which is found in almost all organisms and which sometimes contains operon structures in bacterial genomes. Gluconeogenesis is a synthesis pathway of glucose from noncarbohydrate precursors. It is essentially a reversal of glycolysis with minor variations of alternative paths.

## Glycolysis (Embden-Meyerhof pathway), glucose => pyruvate (module M00001, complete in this genome)
1) alpha-D-Glucose => alpha-D-Glucose 6-phosphate. ATP + alpha-D-Glucose <=> ADP + alpha-D-Glucose 6-phosphate (R01786, EC 2.7.1.2). Catalysed by glucokinase: DIC78_19015.
2) alpha-D-Glucose 6-phosphate <=> D-Fructose 6-phosphate (R13199, EC 5.3.1.9). Catalysed by glucose-6-phosphate isomerase: DIC78_15515.
3) D-Fructose 6-phosphate => D-Fructose 1,6-bisphosphate. ATP + D-Fructose 6-phosphate <=> ADP + D-Fructose 1,6-bisphosphate (R00756, EC 2.7.1.11). Catalysed by 6-phosphofructokinase 1: pfkA (DIC78_17010).
4) D-Fructose 1,6-bisphosphate <=> Glycerone phosphate + D-Glyceraldehyde 3-phosphate (R01068, EC 4.1.2.13). Catalysed by fructose-bisphosphate aldolase, class II: DIC78_12425.
5) Glycerone phosphate <=> D-Glyceraldehyde 3-phosphate. D-Glyceraldehyde 3-phosphate <=> Glycerone phosphate (R01015, EC 5.3.1.1). Catalysed by triosephosphate isomerase (TIM): DIC78_14100.
6) D-Glyceraldehyde 3-phosphate <=> 3-Phospho-D-glyceroyl phosphate. D-Glyceraldehyde 3-phosphate + Orthophosphate + NAD+ <=> 3-Phospho-D-glyceroyl phosphate + NADH + H+ (R01061, EC 1.2.1.12, 1.2.1.59). Catalysed by glyceraldehyde 3-phosphate dehydrogenase (phosphorylating): gap (DIC78_14090); glyceraldehyde-3-phosphate dehydrogenase (NAD(P)+) (phosphorylating): DIC78_17095. Alternatively: D-Glyceraldehyde 3-phosphate + Orthophosphate + NADP+ <=> 3-Phospho-D-glyceroyl phosphate + NADPH + H+ (R01063, EC 1.2.1.59). Catalysed by glyceraldehyde-3-phosphate dehydrogenase (NAD(P)+) (phosphorylating): DIC78_17095.
7) 3-Phospho-D-glyceroyl phosphate <=> 3-Phospho-D-glycerate. ATP + 3-Phospho-D-glycerate <=> ADP + 3-Phospho-D-glyceroyl phosphate (R01512, EC 2.7.2.3). Catalysed by phosphoglycerate kinase: pgk (DIC78_14095).
8) 3-Phospho-D-glycerate <=> 2-Phospho-D-glycerate. 2-Phospho-D-glycerate <=> 3-Phospho-D-glycerate (R01518, EC 5.4.2.12). Catalysed by 2,3-bisphosphoglycerate-independent phosphoglycerate mutase: DIC78_14105.
9) 2-Phospho-D-glycerate <=> Phosphoenolpyruvate. 2-Phospho-D-glycerate <=> Phosphoenolpyruvate + H2O (R00658, EC 4.2.1.11). Catalysed by enolase 1/2/3: eno (DIC78_14110).
10) Phosphoenolpyruvate => Pyruvate. ATP + Pyruvate <=> ADP + Phosphoenolpyruvate (R00200, EC 2.7.1.40). Catalysed by pyruvate kinase: pyk (DIC78_17015).

## Gluconeogenesis, oxaloacetate => fructose-6P (module M00003, complete in this genome)
1) Oxaloacetate => Phosphoenolpyruvate. ATP + Oxaloacetate <=> ADP + Phosphoenolpyruvate + CO2 (R00341, EC 4.1.1.49). Catalysed by phosphoenolpyruvate carboxykinase (ATP): pckA (DIC78_16320).
2) Phosphoenolpyruvate <=> 2-Phospho-D-glycerate. Reaction R00658 (eno), as in step 9 of module M00001.
3) 2-Phospho-D-glycerate <=> 3-Phospho-D-glycerate. Reaction R01518 (DIC78_14105), as in step 8 of module M00001.
4) 3-Phospho-D-glycerate <=> 3-Phospho-D-glyceroyl phosphate. Reaction R01512 (pgk), as in step 7 of module M00001.
5) 3-Phospho-D-glyceroyl phosphate <=> D-Glyceraldehyde 3-phosphate. Reaction R01061 (gap, DIC78_17095), as in step 6 of module M00001. Alternatively: Reaction R01063 (DIC78_17095), as in step 6 of module M00001.
6) D-Glyceraldehyde 3-phosphate <=> Glycerone phosphate. Reaction R01015 (DIC78_14100), as in step 5 of module M00001.
7) Glycerone phosphate + D-Glyceraldehyde 3-phosphate <=> D-Fructose 1,6-bisphosphate. Reaction R01068 (DIC78_12425), as in step 4 of module M00001.
8) D-Fructose 1,6-bisphosphate => D-Fructose 6-phosphate. D-Fructose 1,6-bisphosphate + H2O <=> D-Fructose 6-phosphate + Orthophosphate (R00762, EC 3.1.3.11). Catalysed by fructose-1,6-bisphosphatase II: glpX (DIC78_12440); fructose-1,6-bisphosphatase III: DIC78_10850.

## Pyruvate oxidation, pyruvate => acetyl-CoA (module M00307, complete in this genome)
1) Pyruvate + Thiamin diphosphate => 2-(alpha-Hydroxyethyl)thiamine diphosphate. Pyruvate + Thiamin diphosphate <=> 2-(alpha-Hydroxyethyl)thiamine diphosphate + CO2 (R00014, EC 1.2.4.1). Catalysed by pyruvate dehydrogenase E1 component subunit alpha: pdhA (DIC78_02115); pyruvate dehydrogenase E1 component subunit beta: DIC78_02110.
2) 2-(alpha-Hydroxyethyl)thiamine diphosphate + Enzyme N6-(lipoyl)lysine <=> [Dihydrolipoyllysine-residue acetyltransferase] S-acetyldihydrolipoyllysine + Thiamin diphosphate (R03270, EC 1.2.4.1). Catalysed by pyruvate dehydrogenase E1 component subunit alpha: pdhA; pyruvate dehydrogenase E1 component subunit beta: DIC78_02110.
3) [Dihydrolipoyllysine-residue acetyltransferase] S-acetyldihydrolipoyllysine <=> Acetyl-CoA + Enzyme N6-(dihydrolipoyl)lysine. Acetyl-CoA + Enzyme N6-(dihydrolipoyl)lysine <=> CoA + [Dihydrolipoyllysine-residue acetyltransferase] S-acetyldihydrolipoyllysine (R02569, EC 2.3.1.12). Catalysed by pyruvate dehydrogenase E2 component (dihydrolipoyllysine-residue acetyltransferase): DIC78_02105, DIC78_05730.
Alternative to steps 1-3: Pyruvate => Acetyl-CoA. Pyruvate + CoA + NAD+ <=> Acetyl-CoA + CO2 + NADH + H+ (R00209, EC 1.2.1.104). Catalysed by pyruvate dehydrogenase E1 component subunit alpha: pdhA; pyruvate dehydrogenase E1 component subunit beta: DIC78_02110; dihydrolipoyl dehydrogenase: lpdA (DIC78_02100), lpdA (DIC78_19425), lpdA (DIC78_05725); pyruvate dehydrogenase E2 component (dihydrolipoyllysine-residue acetyltransferase): DIC78_02105, DIC78_05730.
4) Enzyme N6-(dihydrolipoyl)lysine <=> Enzyme N6-(lipoyl)lysine. Enzyme N6-(dihydrolipoyl)lysine + NAD+ <=> Enzyme N6-(lipoyl)lysine + NADH + H+ (R07618, EC 1.8.1.4). Catalysed by dihydrolipoyl dehydrogenase: lpdA.

## Further reactions
alpha-D-Glucose <=> beta-D-Glucose (R01602, EC 5.1.3.3). Catalysed by aldose 1-epimerase: DIC78_21490.
beta-D-Glucose => beta-D-Glucose 6-phosphate. ATP + beta-D-Glucose <=> ADP + beta-D-Glucose 6-phosphate (R01600, EC 2.7.1.2). Catalysed by glucokinase: DIC78_19015.
alpha-D-Glucose 6-phosphate <=> beta-D-Glucose 6-phosphate (R02739, EC 5.3.1.9). Catalysed by glucose-6-phosphate isomerase: DIC78_15515.
alpha-D-Glucose 6-phosphate <=> beta-D-Fructose 6-phosphate (R02740, EC 5.3.1.9). Catalysed by glucose-6-phosphate isomerase: DIC78_15515.
Acetate => Acetyl-CoA. ATP + Acetate + CoA <=> AMP + Diphosphate + Acetyl-CoA (R00235, EC 6.2.1.1). Catalysed by acetyl-CoA synthetase: DIC78_16745, DIC78_16815.
Acetaldehyde <=> Acetate. Acetaldehyde + NAD+ + H2O <=> Acetate + NADH + H+ (R00710, EC 1.2.1.3). Catalysed by aldehyde dehydrogenase (NAD+): DIC78_10975, DIC78_11990, DIC78_20950.
(S)-Lactate <=> Pyruvate. (S)-Lactate + NAD+ <=> Pyruvate + NADH + H+ (R00703, EC 1.1.1.27). Catalysed by L-lactate dehydrogenase: DIC78_08460.
Ethanol <=> Acetaldehyde. Ethanol + NADP+ <=> Acetaldehyde + NADPH + H+ (R00746, EC 1.1.1.2). Catalysed by alcohol dehydrogenase (NADP+): DIC78_18155.
Ethanol <=> Acetaldehyde. Ethanol + NAD+ <=> Acetaldehyde + NADH + H+ (R00754, EC 1.1.1.1). Catalysed by S-(hydroxymethyl)glutathione dehydrogenase / alcohol dehydrogenase: DIC78_05285, DIC78_08285.
D-Glucose 1-phosphate <=> alpha-D-Glucose 6-phosphate (R00959, EC 5.4.2.2). Catalysed by phosphoglucomutase: DIC78_04995.
D-Glucose => alpha-D-Glucose 6-phosphate. Protein N(pi)-phospho-L-histidine + D-Glucose <=> Protein histidine + alpha-D-Glucose 6-phosphate (R02738, EC 2.7.1.199). Catalysed by sugar PTS system EIIA component: DIC78_20360; glucose PTS system EIICBA or EIICB component: DIC78_02480.
Salicin => Salicin 6-phosphate. Protein N(pi)-phospho-L-histidine + Salicin <=> Protein histidine + Salicin 6-phosphate (R04394, EC 2.7.1.-). Catalysed by sugar PTS system EIIA component: DIC78_20360.
Salicin 6-phosphate => beta-D-Glucose 6-phosphate. Salicin 6-phosphate + H2O <=> Salicyl alcohol + beta-D-Glucose 6-phosphate (R05134, EC 3.2.1.86). Catalysed by 6-phospho-beta-glucosidase: DIC78_11660; 6-phospho-beta-glucosidase: DIC78_10870, DIC78_11310, DIC78_11415, DIC78_06935, DIC78_08265.
Arbutin => Arbutin 6-phosphate. Protein N(pi)-phospho-L-histidine + Arbutin <=> Protein histidine + Arbutin 6-phosphate (R05132, EC 2.7.1.-). Catalysed by sugar PTS system EIIA component: DIC78_20360.
Arbutin 6-phosphate => beta-D-Glucose 6-phosphate. Arbutin 6-phosphate + H2O <=> Hydroquinone + beta-D-Glucose 6-phosphate (R05133, EC 3.2.1.86). Catalysed by 6-phospho-beta-glucosidase: DIC78_11660; 6-phospho-beta-glucosidase: DIC78_10870, DIC78_11310, DIC78_11415, DIC78_06935, DIC78_08265.

## Compounds on the reference map, across all species
Pyruvate; Acetyl-CoA; D-Glucose; Acetate; Oxaloacetate; Thiamin diphosphate; Phosphoenolpyruvate; Acetaldehyde; D-Fructose 6-phosphate; D-Glucose 1-phosphate; Glycerone phosphate; D-Glyceraldehyde 3-phosphate; (S)-Lactate; 3-Phospho-D-glycerate; beta-D-Glucose; 3-Phospho-D-glyceroyl phosphate; alpha-D-Glucose; D-Fructose 1,6-bisphosphate; Ethanol; 2-Phospho-D-glycerate; alpha-D-Glucose 6-phosphate; 2,3-Bisphospho-D-glycerate; beta-D-Glucose 6-phosphate; Salicin; 2-(alpha-Hydroxyethyl)thiamine diphosphate; Arbutin; Arbutin 6-phosphate; Salicin 6-phosphate; Enzyme N6-(lipoyl)lysine; Enzyme N6-(dihydrolipoyl)lysine; [Dihydrolipoyllysine-residue acetyltransferase] S-acetyldihydrolipoyllysine

## Modules complete in this genome
Glycolysis, core module involving three-carbon compounds (M00002)
Gluconeogenesis, oxaloacetate => fructose-6P (M00003)
Glycolysis (Embden-Meyerhof pathway), glucose => pyruvate (M00001)
Pyruvate oxidation, pyruvate => acetyl-CoA (M00307)

## Related pathways
Citrate cycle (TCA cycle); Pentose phosphate pathway; Starch and sucrose metabolism; Pyruvate metabolism; Propanoate metabolism; Carbon fixation by Calvin cycle
